A KEGG organism pathway
Organism: Alexandromys fortis (reed vole) (Eukaryotes > Animals > Mammals > Rodents)
The steps and any description are KEGG's general ones. This genome's genes are matched to them by orthology.

## Interactions and regulation (reference wiring, genes placed by orthology)
- Key: -> activation, -| inhibition, => induced expression, =| repressed expression, --- binding, -+- dissociation, ..> indirect effect, -/- lost interaction, ... state change.
- Agtr1 group (Agtr1, Ednra, Ednrb, Adra1a, Adra1b, Adra1d, Adra2a, Adra2b, Adra2c, 126501581 [AGTR1]) -> Gna11/126510731 [GNAQ]; Gna12/Gna13
- Agtr1 group -> Trpc6 (indirect effect)
- Gna11/126510731 [GNAQ] -> Plcb1 group (Plcb1, Plcb4, Plcb2, Plcb3)
- Plcb1 group -> D-myo-Inositol 1,4,5-trisphosphate
- D-myo-Inositol 1,4,5-trisphosphate -> Itpr1/Itpr2/Itpr3
- Gna12/Gna13 -> Rhoa group (Rhoa, 126500660 [RHOA], 126508779 [RHOA], 126513781 [RHOA]) (indirect effect)
- Rhoa group -> Rock1/Rock2
- Rock1/Rock2 -| Ppp1cb group (Ppp1cb, Ppp1ca, Ppp1cc, Ppp1r12a, 126488330 [PPP1C], 126488640 [PPP1C]) (phosphorylation)
- Ppp1cb group -| Myl9 (phosphorylation)
- Ppp3ca group (Ppp3ca, Ppp3cb, Ppp3r1, Ppp3r2) -> Nfatc1 group (Nfatc1, Nfatc2, Nfatc3, Nfatc4) (dephosphorylation)
- Nfatc1 group --- Mef2a group (Mef2a, Mef2b, Mef2c, Mef2d); the complex of Gata4 + Srf
- Nfatc1 group => Myh6/Myh7; Nppb; Trpc6
- Calcium cation -> Calm3 group (Calm3, Calm2, Calm1, Calml4, 126506775 [CALM], 126506795 [CALM])
- Calm3 group -> Mylk3 group (Mylk3, Mylk4, Mylk2, Mylk)
- Mylk3 group -> Myl9 (phosphorylation)
- Nppa -> Npr1
- Npr1 -> 3',5'-Cyclic GMP
- 3',5'-Cyclic GMP -> Prkg1/Prkg2; Cnga1/Cngb1; Pde2a
- 3',5'-Cyclic GMP -| Pde3a/Pde3b
- Prkg1/Prkg2 -> Slc8a2/Slc8a1/Slc8a3; Atp1a3 group (Atp1a3, Atp1a2, Atp1a1, Atp1b4, Atp1b3, Atp1b1, Atp1b2, Fxyd2, 126502112 [ATP1A]); Atp2b3 group (Atp2b3, Atp2b1, Atp2b4, Atp2b2)
- Prkg1/Prkg2 -> Prkce (indirect effect)
- Prkg1/Prkg2 -> Kcnma1 group (Kcnma1, Kcnu1, Kcnmb1, Kcnmb2, Kcnmb3, Kcnmb4); Rgs2; Gtf2i; Irag1; Pln; Creb1 group (Creb1, Atf2, Atf4, Creb3l4, Creb3l3, Creb3l1, Creb3l2, Creb3, Creb5, Atf6b); Bad; Vasp; Raf1; Ppp1cb group (phosphorylation)
- Prkg1/Prkg2 -| Trpc6; Cacna1c group (Cacna1c, Cacna1d, Cacna1f, Cacna1s); Plcb1 group (phosphorylation)
- Rgs2 -| Gna11/126510731 [GNAQ] (indirect effect)
- Kcnma1 group -| Cacna1c group
- Irag1 -| Itpr1/Itpr2/Itpr3
- Pln --- Atp2a1/Atp2a2/Atp2a3
- Prkce -> Kcnj8
- Raf1 -> Map2k1/Map2k2 (phosphorylation)
- Map2k1/Map2k2 -> Mapk1/Mapk3 (phosphorylation)
- Nppb -> Npr1
- Nppc -> Npr2
- Npr2 -> 3',5'-Cyclic GMP
- Adcy1 group (Adcy1, Adcy2, Adcy3, Adcy4, Adcy5, Adcy6, Adcy7, Adcy8, Adcy9) -> 3',5'-Cyclic AMP
- Hydrogen peroxide -> Prkce (indirect effect)
- Prkce -| Vdac1 group (Vdac1, Vdac2, Vdac3, Slc25a5, Slc25a31, Slc25a4, Ppif, 126509080 [VDAC2], 126498665 [SLC25A4S])
- Ins -> Insr
- Insr -> Irs1 group (Irs1, Irs2, Irs4, 126493980 [IRS3])
- Irs1 group -> Pik3cg/Pik3r5/Pik3r6
- Pik3cg/Pik3r5/Pik3r6 -> Akt2/Akt3/Akt1
- Akt2/Akt3/Akt1 -> Nos3 (phosphorylation)
- Nos3 -> Nitric oxide
- Nitric oxide -> Gucy1a2 group (Gucy1a2, Gucy1a1, Gucy1b1, 126507598 [GUCY1B])
- Gucy1a2 group -> 3',5'-Cyclic GMP
- 126504268 [KNG]/126504348 [KNG] -> Bdkrb2
- Bdkrb2 -> Gnai3 group (Gnai3, Gnai2, Gnai1, 126512093 [GNAI])
- Gnai3 group -> Pik3cg/Pik3r5/Pik3r6
- Adenosine -> Adora1/Adora3/126495238 [ADORA3]
- Adora1/Adora3/126495238 [ADORA3] -> Gnai3 group
- Oprd1 -> Gnai3 group
- Adrb1/Adrb2/Adrb3 -> Gnai3 group
- Gnai3 group -> Nos3

## Genes
- Creb3l4 (126486506): cyclic AMP-responsive element-binding protein 3-like protein 4 isoform X1 [K09048]
- Adcy7 (126487138): adenylate cyclase type 7 isoform X1 [K08047; EC 4.6.1.1]
- Rgs2 (126487292): regulator of G-protein signaling 2 [K18154]
- Atf2 (126487367): cyclic AMP-dependent transcription factor ATF-2 isoform X1 [K04450]
- Nfatc2 (126487431): nuclear factor of activated T-cells, cytoplasmic 2 isoform X1 [K17332]
- Mylk3 (126487709): myosin light chain kinase 3 isoform X1 [K00907; EC 2.7.11.18]
- Gnai3 (126487932): guanine nucleotide-binding protein G(i) subunit alpha [K04630]
- Atp2a1 (126488249): sarcoplasmic/endoplasmic reticulum calcium ATPase 1 isoform X1 [K05853; EC 7.2.2.10]
- 126488330: serine/threonine-protein phosphatase PP1-alpha catalytic subunit-like [K06269; EC 3.1.3.16]
- Adra1a (126488415): adrenergic receptor alpha-1A [K04135]
- Slc25a5 (126488451): solute carrier family 25 (mitochondrial adenine nucleotide translocator), member 4/5/6/31 [K05863]
- 126488640: serine/threonine-protein phosphatase PP1-alpha catalytic subunit-like [K06269; EC 3.1.3.16]
- Pik3cg (126488669): phosphatidylinositol 4,5-bisphosphate 3-kinase catalytic subunit gamma isoform [K21289; EC 2.7.1.153]
- Pde2a (126488845): cGMP-dependent 3',5'-cyclic phosphodiesterase isoform X1 [K18283; EC 3.1.4.17]
- Srf (126488948): serum response factor isoform X1 [K04378]
- Mapk1 (126489023): mitogen-activated protein kinase 1 [K04371; EC 2.7.11.24]
- Nppc (126489085): C-type natriuretic peptide [K12336]
- Map2k2 (126489299): dual specificity mitogen-activated protein kinase kinase 2 isoform X1 [K04369; EC 2.7.12.2]
- Creb3l3 (126489302): cyclic AMP-responsive element-binding protein 3-like protein 3 [K09048]
- Gna11 (126489320): guanine nucleotide-binding protein subunit alpha-11 [K04635]
- Nos3 (126489431): nitric oxide synthase, endothelial [K13242; EC 1.14.13.39]
- Irs4 (126489634): insulin receptor substrate 4 [K17446]
- Creb3l1 (126489793): cyclic AMP-responsive element-binding protein 3-like protein 1 isoform X1 [K09048]
- Itpr1 (126490074): inositol 1,4,5-triphosphate receptor type 1 [K04958]
- Atp2b3 (126490252): plasma membrane calcium-transporting ATPase 3 isoform X1 [K05850; EC 7.2.2.10]
- Agtr1 (126490666): type-1 angiotensin II receptor [K04166]
- Adcy3 (126490736): adenylate cyclase type 3 isoform X1 [K08043; EC 4.6.1.1]
- Adcy4 (126490851): adenylate cyclase type 4 isoform X1 [K08044; EC 4.6.1.1]
- Myh6 (126490887): myosin-6 [K17751]
- Myh7 (126490888): myosin-7 isoform X1 [K17751]
- Nfatc4 (126490896): nuclear factor of activated T-cells, cytoplasmic 4 [K17334]
- Vasp (126490995): vasodilator-stimulated phosphoprotein [K06274]
- Gucy1a2 (126491155): guanylate cyclase soluble subunit alpha-2 [K12318; EC 4.6.1.2]
- Ppp3ca (126491266): protein phosphatase 3 catalytic subunit alpha [K04348; EC 3.1.3.16]
- Vdac2 (126491346): voltage-dependent anion channel protein 2 [K15040]
- Ppp3cb (126491367): serine/threonine-protein phosphatase 2B catalytic subunit beta isoform isoform X1 [K04348; EC 3.1.3.16]
- Atp1a3 (126491478): sodium/potassium-transporting ATPase subunit alpha-3 isoform X1 [K01539; EC 7.2.2.13]
- Kcnma1 (126491556): potassium large conductance calcium-activated channel subfamily M alpha member 1 [K04936]
- Insr (126491593): insulin receptor isoform X1 [K04527; EC 2.7.10.1]
- Mef2b (126491786): myocyte-specific enhancer factor 2B isoform X1 [K09261]
- Adcy9 (126492532): adenylate cyclase type 9 isoform X1 [K08049; EC 4.6.1.1]
- Akt2 (126492538): RAC-beta serine/threonine-protein kinase [K04456; EC 2.7.11.1]
- Slc8a2 (126493344): solute carrier family 8 (sodium/calcium exchanger) [K05849]
- Adcy6 (126493775): adenylate cyclase type 6 [K08046; EC 4.6.1.1]
- Adora3 (126493830): adenosine receptor A3 [K04268]
- 126493980: insulin receptor substrate 3 [K17445]
- Ppp1cb (126494310): serine/threonine-protein phosphatase PP1-beta catalytic subunit [K06269; EC 3.1.3.16]
- Atp1b4 (126494672): sodium/potassium-transporting ATPase subunit beta [K01540]
- Calm3 (126494792): calmodulin-3 [K02183]
- Plcb1 (126494829): 1-phosphatidylinositol 4,5-bisphosphate phosphodiesterase beta-1 isoform X1 [K05858; EC 3.1.4.11]
- Atf6b (126495200): cyclic AMP-dependent transcription factor ATF-6 beta [K09049]
- 126495238: adenosine receptor A3 [K04268]
- Adra1d (126496631): adrenergic receptor alpha-1D [K04137]
- Plcb4 (126496688): 1-phosphatidylinositol 4,5-bisphosphate phosphodiesterase beta-4 isoform X1 [K05858; EC 3.1.4.11]
- Plcb2 (126496753): 1-phosphatidylinositol 4,5-bisphosphate phosphodiesterase beta-2 isoform X1 [K05858; EC 3.1.4.11]
- Adra2b (126496823): adrenergic receptor alpha-2B [K04139]
- Pde3a (126497257): cGMP-inhibited 3',5'-cyclic phosphodiesterase 3A [K19021; EC 3.1.4.17]
- Kcnj8 (126497322): potassium inwardly-rectifying channel subfamily J member 8 [K05001]
- Atp2b1 (126497427): plasma membrane calcium-transporting ATPase 1 isoform X1 [K05850; EC 7.2.2.10]
- Ppp1r12a (126497496): protein phosphatase 1 regulatory subunit 12A [K06270]
- Kcnmb4 (126497529): potassium large conductance calcium-activated channel subfamily M beta member 4 [K04941]
- Ins (126498130): insulin [K04526]
- Irs2 (126498321): insulin receptor substrate 2 [K07187]
- Plcb3 (126498359): 1-phosphatidylinositol 4,5-bisphosphate phosphodiesterase beta-3 [K05858; EC 3.1.4.11]
- Bad (126498361): Bcl-2-antagonist of cell death [K02158]
- Ppp1ca (126498518): serine/threonine-protein phosphatase PP1-alpha catalytic subunit [K06269; EC 3.1.3.16]
- 126498665: solute carrier family 25 (mitochondrial adenine nucleotide translocator), member 4/5/6/31 [K05863]
- Ppif (126499040): peptidyl-prolyl cis-trans isomerase F, mitochondrial [K09565; EC 5.2.1.8]
- Pln (126499047): phospholamban [K05852]
- Kcnmb3 (126499176): potassium large conductance calcium-activated channel subfamily M beta member 3 [K04939]
- Slc25a31 (126499302): solute carrier family 25 (mitochondrial adenine nucleotide translocator), member 4/5/6/31 [K05863]
- Kcnmb2 (126499327): potassium large conductance calcium-activated channel subfamily M beta member 2 [K04938]
- Adra1b (126499381): adrenergic receptor alpha-1B [K04136]
- Kcnmb1 (126499441): potassium large conductance calcium-activated channel subfamily M beta member 1 [K04937]
- Itpr3 (126499493): inositol 1,4,5-triphosphate receptor type 3 [K04960]
- Rhoa (126499773): transforming protein RhoA [K04513]
- Gnai2 (126499907): guanine nucleotide-binding protein G(i) subunit alpha [K04630]
- Gnai1 (126500134): guanine nucleotide-binding protein G(i) subunit alpha [K04630]
- 126500660: transforming protein RhoA isoform X1 [K04513]
- Adra2c (126500681): adrenergic receptor alpha-2C [K04140]
- Ppp3r1 (126500819): serine/threonine-protein phosphatase 2B regulatory subunit [K06268]
- Adcy1 (126500995): adenylate cyclase type 1 [K08041; EC 4.6.1.1]
- Rock2 (126501334): rho-associated protein kinase 2 isoform X1 [K17388; EC 2.7.11.39]
- 126501581: type-1 angiotensin II receptor A [K04166]
- Mylk4 (126501627): myosin light chain kinase family member 4 [K00907; EC 2.7.11.18]
- Atp1a2 (126502111): sodium/potassium-transporting ATPase subunit alpha-2 isoform X1 [K01539; EC 7.2.2.13]
- 126502112: sodium/potassium-transporting ATPase subunit alpha-4 [K01539; EC 7.2.2.13]
- Akt3 (126502126): RAC-gamma serine/threonine-protein kinase isoform X1 [K04456; EC 2.7.11.1]
- Pde3b (126502284): cGMP-inhibited 3',5'-cyclic phosphodiesterase 3B [K13296; EC 3.1.4.17]
- Cngb1 (126502438): cyclic nucleotide gated channel beta 1 [K04952]
- Nfatc3 (126502736): nuclear factor of activated T-cells, cytoplasmic 3 isoform X1 [K17333]
- Ednrb (126503133): endothelin receptor type B [K04198]
- Adcy2 (126503179): adenylate cyclase type 2 [K08042; EC 4.6.1.1]
- Adcy8 (126503596): adenylate cyclase type 8 [K08048; EC 4.6.1.1]
- Pde5a (126503762): cGMP-specific 3',5'-cyclic phosphodiesterase isoform X1 [K13762; EC 3.1.4.35]
- Prkce (126504040): protein kinase C epsilon type [K18050; EC 2.7.11.13]
- Slc8a1 (126504119): solute carrier family 8 (sodium/calcium exchanger) [K05849]
- Calm2 (126504141): calmodulin-2 [K02183]
- 126504268: T-kininogen 2-like isoform X1 [K03898]
- 126504348: T-kininogen 2-like [K03898]
- Kcnu1 (126504419): potassium large conductance calcium-activated channel subfamily M alpha member 3 [K05274]
- Vdac3 (126504450): voltage-dependent anion channel protein 3 [K15041]
- Adrb3 (126504467): adrenergic receptor beta-3 [K04143]
- Slc25a4 (126504837): solute carrier family 25 (mitochondrial adenine nucleotide translocator), member 4/5/6/31 [K05863]
- Adora1 (126505002): adenosine receptor A1 [K04265]
- Cacna1s (126505025): voltage-dependent calcium channel L type alpha-1S [K04857]
- Atp2b4 (126505029): LOW QUALITY PROTEIN: plasma membrane calcium-transporting ATPase 4 [K05850; EC 7.2.2.10]
- Creb3l2 (126505257): cyclic AMP-responsive element-binding protein 3-like protein 2 isoform X1 [K09048]
- Cacna1c (126505446): voltage-dependent calcium channel L type alpha-1C [K04850]
- Atp2b2 (126505475): plasma membrane calcium-transporting ATPase 2 isoform X1 [K05850; EC 7.2.2.10]
- Raf1 (126505550): RAF proto-oncogene serine/threonine-protein kinase isoform X1 [K04366; EC 2.7.11.1]
- Rock1 (126505647): rho-associated protein kinase 1 isoform X1 [K04514; EC 2.7.11.39]
- Adrb1 (126505866): adrenergic receptor beta-1 [K04141]
- Mef2a (126505894): myocyte-specific enhancer factor 2A isoform X1 [K09260]
- Adra2a (126506174): adrenergic receptor alpha-2A [K04138]
- Prkg2 (126506457): cGMP-dependent protein kinase 2 isoform X1 [K19477; EC 2.7.11.12]
- Cnga1 (126506518): cyclic nucleotide gated channel alpha 1 [K04948]
- 126506775: calmodulin-like protein 3 [K02183]
- 126506795: calmodulin-4-like isoform X1 [K02183]
- Mylk2 (126507021): myosin light chain kinase 2, skeletal/cardiac muscle [K00907; EC 2.7.11.18]
- Myl9 (126507081): myosin regulatory light polypeptide 9 [K12755]
- Calm1 (126507242): calmodulin-1 [K02183]
- Oprd1 (126507263): delta-type opioid receptor [K04213]
- Calml4 (126507402): calmodulin-like protein 4 isoform X1 [K02183]
- Map2k1 (126507499): dual specificity mitogen-activated protein kinase kinase 1 isoform X1 [K04368; EC 2.7.12.2]
- Gata4 (126507583): transcription factor GATA-4 isoform X1 [K09183]
- 126507598: guanylate cyclase soluble subunit beta-2-like [K12319; EC 4.6.1.2]
- Mef2c (126507720): myocyte-specific enhancer factor 2C isoform X1 [K04454]
- Nppb (126508243): natriuretic peptides B [K12335]
- Nppa (126508247): natriuretic peptides A [K12334]
- Creb1 (126508777): cyclic AMP-responsive element-binding protein 1 isoform X1 [K05870]
- 126508779: transforming protein RhoA-like [K04513]
- 126509080: voltage-dependent anion channel protein 2 [K15040]
- Akt1 (126509082): RAC-alpha serine/threonine-protein kinase [K04456; EC 2.7.11.1]
- Bdkrb2 (126509113): bradykinin receptor B2 [K03916]
- Creb5 (126509567): cyclic AMP-responsive element-binding protein 5 isoform X1 [K09047]
- Npr2 (126509819): atrial natriuretic peptide receptor 2 [K12324; EC 4.6.1.2]
- Creb3 (126509830): cyclic AMP-responsive element-binding protein 3 [K09048]
- Ppp3r2 (126509907): serine/threonine-protein phosphatase 2B regulatory subunit [K06268]
- Fxyd2 (126510063): sodium/potassium-transporting ATPase subunit gamma (FXYD domain-containing ion transport regulator 2) [K01538]
- Atp1b3 (126510664): sodium/potassium-transporting ATPase subunit beta [K01540]
- 126510731: guanine nucleotide-binding protein G(q) subunit alpha [K04634]
- Atp1a1 (126510793): sodium/potassium-transporting ATPase subunit alpha-1 [K01539; EC 7.2.2.13]
- Vdac1 (126510981): voltage-dependent anion channel protein 1 [K05862]
- Adrb2 (126511060): adrenergic receptor beta-2 [K04142]
- Cacna1d (126511130): voltage-dependent calcium channel L type alpha-1D [K04851]
- Atp1b1 (126511249): sodium/potassium-transporting ATPase subunit beta [K01540]
- Prkg1 (126511287): cGMP-dependent protein kinase 1 isoform X1 [K07376; EC 2.7.11.12]
- Slc8a3 (126511466): solute carrier family 8 (sodium/calcium exchanger) [K05849]
- Gucy1a1 (126511597): guanylate cyclase soluble subunit alpha-1 [K12318; EC 4.6.1.2]
- Gucy1b1 (126511607): guanylate cyclase soluble subunit beta-1 [K12319; EC 4.6.1.2]
- Ppp1cc (126511688): serine/threonine-protein phosphatase PP1-gamma catalytic subunit isoform X1 [K06269; EC 3.1.3.16]
- Atp2a2 (126511737): sarcoplasmic/endoplasmic reticulum calcium ATPase 2 isoform X1 [K05853; EC 7.2.2.10]
- 126512093: guanine nucleotide-binding protein G(i) subunit alpha [K04630]
- Mylk (126512146): myosin light chain kinase, smooth muscle isoform X1 [K00907; EC 2.7.11.18]
- Adcy5 (126512151): adenylate cyclase type 5 [K08045; EC 4.6.1.1]
- Cacna1f (126512843): voltage-dependent calcium channel L type alpha-1F [K04853]
- Irs1 (126512943): insulin receptor substrate 1 [K16172]
- Ednra (126513272): endothelin receptor type A [K04197]
- Trpc6 (126513704): transient receptor potential cation channel subfamily C member 6 [K04969]
- 126513781: transforming protein RhoA-like isoform X1 [K04513]
- Atp1b2 (126513932): sodium/potassium-transporting ATPase subunit beta [K01540]
- Atp2a3 (126514016): sarcoplasmic/endoplasmic reticulum calcium ATPase 3 isoform X1 [K05853; EC 7.2.2.10]
- Pik3r5 (126514078): phosphoinositide 3-kinase regulatory subunit 5 isoform X1 [K21290]
- Pik3r6 (126514142): phosphoinositide 3-kinase regulatory subunit 6 [K21290]
- Gna12 (126514346): guanine nucleotide-binding protein subunit alpha-12 [K04346]
- Irag1 (126514463): inositol 1,4,5-triphosphate receptor-associated 1 [K12337]
- Gna13 (126514965): guanine nucleotide-binding protein subunit alpha-13 [K04639]
- Itpr2 (126515231): inositol 1,4,5-triphosphate receptor type 2 [K04959]
- Nfatc1 (126515387): nuclear factor of activated T-cells, cytoplasmic 1 isoform X1 [K04446]
- Atf4 (126515727): cyclic AMP-dependent transcription factor ATF-4 [K04374]
- Mapk3 (126515955): mitogen-activated protein kinase 3 [K04371; EC 2.7.11.24]
- Gtf2i (126516020): transcription initiation factor TFII-I [K03121]
- Mef2d (126516108): myocyte-specific enhancer factor 2D isoform X1 [K09262]
- Npr1 (126516165): atrial natriuretic peptide receptor 1 isoform X1 [K12323; EC 4.6.1.2]

## Compounds on the reference map, across all species
AMP; Hydrogen peroxide; Calcium cation; GMP; Adenosine; Potassium cation; Nitric oxide; 3',5'-Cyclic AMP; 3',5'-Cyclic GMP; D-myo-Inositol 1,4,5-trisphosphate

The pathway described above: cGMP-PKG signaling pathway - Alexandromys fortis (reed vole)
KEGG pathway mfot04022
Class: Environmental Information Processing > Signal transduction

Cyclic GMP (cGMP) is the intracellular second messenger that mediates the action of nitric oxide (NO) and natriuretic peptides (NPs), regulating a broad array of physiologic processes. The elevated intracellular cGMP level exerts its physiological action through two forms of cGMP-dependent protein kinase (PKG), cGMP-regulated phosphodiesterases (PDE2, PDE3) and cGMP-gated cation channels, among which PKGs might be the primary mediator. PKG1 isoform-specific activation of established substrates leads to reduction of cytosolic calcium concentration and/or decrease in the sensitivity of myofilaments to Ca2+ (Ca2+-desensitization), resulting in smooth muscle relaxation. In cardiac myocyte, PKG directly phosphorylates a member of the transient potential receptor canonical channel family, TRPC6, suppressing this nonselective ion channel's Ca2+ conductance, G-alpha-q agonist-induced NFAT activation, and myocyte hypertrophic responses. PKG also opens mitochondrial ATP-sensitive K+ (mitoKATP) channels and subsequent release of ROS triggers cardioprotection.

## Related pathways
- MAPK signaling pathway; Calcium signaling pathway; PI3K-Akt signaling pathway; Apoptosis; Vascular smooth muscle contraction; Phototransduction
